# Lysine degradation - Echinops telfairi (small Madagascar hedgehog)
KEGG pathway etf00310
Organism: Echinops telfairi (small Madagascar hedgehog) (Eukaryotes > Animals > Mammals > other Eutheria)
Derived from the reference map by orthology, which does not show that the pathway is active here.
Class: Metabolism > Amino acid metabolism

Lysine degradation, lysine => saccharopine => acetoacetyl-CoA (module M00032, complete in this genome):
1. L-Lysine => N6-(L-1,3-Dicarboxypropyl)-L-lysine. N6-(L-1,3-Dicarboxypropyl)-L-lysine + NADP+ + H2O <=> L-Lysine + 2-Oxoglutarate + NADPH + H+ (R00716, EC 1.5.1.8). Catalysed by alpha-aminoadipic semialdehyde synthase: AASS (101659941).
2. N6-(L-1,3-Dicarboxypropyl)-L-lysine <=> L-2-Aminoadipate 6-semialdehyde. N6-(L-1,3-Dicarboxypropyl)-L-lysine + NAD+ + H2O <=> L-Glutamate + L-2-Aminoadipate 6-semialdehyde + NADH + H+ (R02313, EC 1.5.1.9). Catalysed by alpha-aminoadipic semialdehyde synthase: AASS.
3. L-2-Aminoadipate 6-semialdehyde => L-2-Aminoadipate. L-2-Aminoadipate 6-semialdehyde + NAD+ + H2O <=> L-2-Aminoadipate + NADH + H+ (R03102, EC 1.2.1.31). Catalysed by aldehyde dehydrogenase family 7 member A1: ALDH7A1 (101650276). Alternatively: L-2-Aminoadipate 6-semialdehyde + NADP+ + H2O <=> L-2-Aminoadipate + NADPH + H+ (R03103, EC 1.2.1.31). Catalysed by aldehyde dehydrogenase family 7 member A1: ALDH7A1.
4. L-2-Aminoadipate <=> 2-Oxoadipate. L-2-Aminoadipate + 2-Oxoglutarate <=> 2-Oxoadipate + L-Glutamate (R01939, EC 2.6.1.39). Catalysed by kynurenine/2-aminoadipate aminotransferase: AADAT (101646612).
5. 2-Oxoadipate + Enzyme N6-(lipoyl)lysine => [Dihydrolipoyllysine-residue succinyltransferase] S-glutaryldihydrolipoyllysine. 2-Oxoadipate + Enzyme N6-(lipoyl)lysine <=> [Dihydrolipoyllysine-residue succinyltransferase] S-glutaryldihydrolipoyllysine + CO2 (R01940, EC 1.2.4.-). Catalysed by 2-oxoadipate dehydrogenase E1 component: DHTKD1 (101656724). Alternatively: 2-Oxoadipate + Thiamin diphosphate <=> 4-Carboxy-1-hydroxybutyryl-ThPP + CO2 (R13166, EC 1.2.4.-). Catalysed by 2-oxoadipate dehydrogenase E1 component: DHTKD1. Then: 4-Carboxy-1-hydroxybutyryl-ThPP + Enzyme N6-(lipoyl)lysine <=> [Dihydrolipoyllysine-residue succinyltransferase] S-glutaryldihydrolipoyllysine + Thiamin diphosphate (R13167, EC 1.2.4.-). Catalysed by 2-oxoadipate dehydrogenase E1 component: DHTKD1.
6. [Dihydrolipoyllysine-residue succinyltransferase] S-glutaryldihydrolipoyllysine => Glutaryl-CoA. Glutaryl-CoA + Enzyme N6-(dihydrolipoyl)lysine <=> CoA + [Dihydrolipoyllysine-residue succinyltransferase] S-glutaryldihydrolipoyllysine (R02571, EC 2.3.1.61). Catalysed by 2-oxoglutarate dehydrogenase E2 component (dihydrolipoamide succinyltransferase): DLST (101640012), 101649035.
  Alternative to steps 5-6: 2-Oxoadipate => Glutaryl-CoA. 2-Oxoadipate + CoA + NAD+ <=> Glutaryl-CoA + CO2 + NADH + H+ (R01933, EC 1.2.1.-). Catalysed by dihydrolipoyl dehydrogenase: DLD (101646982); 2-oxoglutarate dehydrogenase E2 component (dihydrolipoamide succinyltransferase): DLST, 101649035; 2-oxoadipate dehydrogenase E1 component: DHTKD1.
7. New starting compound: Enzyme N6-(dihydrolipoyl)lysine => Enzyme N6-(lipoyl)lysine. Enzyme N6-(dihydrolipoyl)lysine + NAD+ <=> Enzyme N6-(lipoyl)lysine + NADH + H+ (R07618, EC 1.8.1.4). Catalysed by dihydrolipoyl dehydrogenase: DLD.
8. From the product of step 6: Glutaryl-CoA => Crotonoyl-CoA. Glutaryl-CoA + Electron-transferring flavoprotein <=> Crotonoyl-CoA + Reduced electron-transferring flavoprotein + CO2 (R02488, EC 1.3.8.6). Catalysed by glutaryl-CoA dehydrogenase: GCDH (101652151).
9. Crotonoyl-CoA => (S)-3-Hydroxybutanoyl-CoA. (S)-3-Hydroxybutanoyl-CoA <=> Crotonoyl-CoA + H2O (R03026, EC 4.2.1.17). Catalysed by enoyl-CoA hydratase: ECHS1 (101650936); enoyl-CoA hydratase / 3-hydroxyacyl-CoA dehydrogenase / 3,2-trans-enoyl-CoA isomerase: EHHADH (101653713); enoyl-CoA hydratase / long-chain 3-hydroxyacyl-CoA dehydrogenase: HADHA (101649330).
10. (S)-3-Hydroxybutanoyl-CoA <=> Acetoacetyl-CoA. (S)-3-Hydroxybutanoyl-CoA + NAD+ <=> Acetoacetyl-CoA + NADH + H+ (R01975, EC 1.1.1.35). Catalysed by 3-hydroxyacyl-CoA dehydrogenase: HADH (101641828); enoyl-CoA hydratase / 3-hydroxyacyl-CoA dehydrogenase / 3,2-trans-enoyl-CoA isomerase: EHHADH.

Further reactions:
  Acetoacetyl-CoA => Acetyl-CoA. 2 Acetyl-CoA <=> CoA + Acetoacetyl-CoA (R00238, EC 2.3.1.9). Catalysed by acetyl-CoA C-acetyltransferase: ACAT1 (101649200), ACAT2 (101656465).
  L-Pipecolate => (S)-2,3,4,5-Tetrahydropyridine-2-carboxylate. L-Pipecolate + Oxygen <=> (S)-2,3,4,5-Tetrahydropyridine-2-carboxylate + Hydrogen peroxide (R02204, EC 1.5.3.7). Catalysed by sarcosine oxidase / L-pipecolate oxidase: PIPOX (101652727).
  Protein lysine => Procollagen 5-hydroxy-L-lysine. Protein lysine + 2-Oxoglutarate + Oxygen <=> Procollagen 5-hydroxy-L-lysine + Succinate + CO2 (R03376, EC 1.14.11.4). Catalysed by procollagen-lysine,2-oxoglutarate 5-dioxygenase 1: PLOD1 (101663305); procollagen-lysine,2-oxoglutarate 5-dioxygenase 2: PLOD2 (101650243); lysyl hydroxylase/galactosyltransferase/glucosyltransferase: PLOD3 (101640056).
  Procollagen 5-hydroxy-L-lysine => 5-(D-Galactosyloxy)-L-lysine-procollagen. UDP-alpha-D-galactose + Procollagen 5-hydroxy-L-lysine <=> UDP + 5-(D-Galactosyloxy)-L-lysine-procollagen (R03380, EC 2.4.1.50). Catalysed by collagen beta-1,O-galactosyltransferase: COLGALT1 (101639591), COLGALT2 (101648779); lysyl hydroxylase/galactosyltransferase/glucosyltransferase: PLOD3.
  L-Hydroxylysine => 5-Phosphooxy-L-lysine. GTP + L-Hydroxylysine <=> GDP + 5-Phosphooxy-L-lysine (R03378, EC 2.7.1.81). Catalysed by hydroxylysine kinase: HYKK (101654469).
  5-Phosphooxy-L-lysine => L-2-Aminoadipate 6-semialdehyde. 5-Phosphooxy-L-lysine + H2O <=> L-2-Aminoadipate 6-semialdehyde + Ammonia + Orthophosphate (R10270, EC 4.2.3.134). Catalysed by 5-phosphonooxy-L-lysine phospho-lyase: PHYKPL (101664381).
  Protein lysine => Protein N6-methyl-L-lysine. Protein lysine + S-Adenosyl-L-methionine <=> Protein N6-methyl-L-lysine + S-Adenosyl-L-homocysteine (R03875, EC 2.1.1.354, 2.1.1.355, 2.1.1.356, 2.1.1.357, 2.1.1.359, 2.1.1.360, 2.1.1.361, 2.1.1.364, 2.1.1.367, 2.1.1.370, 2.1.1.371, 2.1.1.60). Catalysed by [histone H3]-lysine9 N-methyltransferase (ecotropic virus integration site 1 protein): MECOM (101650652); [histone H3]-lysine4 N-trimethyltransferase ASH1L: ASH1L (101640320); [histone H3]-lysine4 N-trimethyltransferase MLL1: KMT2A (101655592); [histone H3]-lysine4 N-trimethyltransferase MLL2: KMT2D (101652640); [histone H3]-lysine4 N-trimethyltransferase MLL3: KMT2C (101664543); [histone H3]-lysine4 N-trimethyltransferase MLL5: KMT2E (101651153); [histone H3]-lysine9 N-trimethyltransferase SUV39H: SUV39H1 (101642805), SUV39H2 (101650388); [histone H3]-lysine9 N-trimethyltransferase EHMT: EHMT2 (101644172), EHMT1 (101647797); [histone H3]-lysine4 N-trimethyltransferase SETD1: SETD1A (101660780), SETD1B (101661209); [histone H3]-lysine36 N-trimethyltransferase: SETD2 (101642970); [histone H3]-lysine36 N-dimethyltransferase NSD2: NSD2 (101658527); [histone H3]-lysine4 N-dimethyltransferase / [histone H3]-lysine27 N-dimethyltransferase: NSD3 (101648902); [histone H3]-lysine4/36 N-trimethyltransferase SMYD: SMYD1 (101643197), SMYD3 (101658858), SMYD2 (101662628); [histone H3]-lysine79 N-trimethyltransferase: DOT1L (101640736); [histone H4]-lysine20 N-methyltransferase SETD8: KMT5A (101641327); [histone H3]-lysine27 N-trimethyltransferase EZH2: EZH2 (101647365); [histone H3]-lysine4 N-methyltransferase: SETD7 (101659235); [histone H3]-lysine9 N-trimethyltransferase PRDM2: PRDM2 (101660682); [histone H3]-lysine36 N-dimethyltransferase SETMAR: 101659600; [histone H3]-lysine4 N-trimethyltransferase MLL4: KMT2B (101656752); [histone H3]-lysine36 N-dimethyltransferase NSD1: NSD1 (101660610); [histone H3]-lysine27 N-trimethyltransferase EZH1: EZH1 (101658357); [histone H3]-lysine9 N-trimethyltransferase SETDB2: 101644837; calmodulin-lysine N-methyltransferase: CAMKMT (115867907); [histone H4]-lysine20 N-methyltransferase PRDM6: PRDM6 (101644936); [histone H3]-lysine4 N-trimethyltransferase PRDM7/9: 101645213; [histone H3]-lysine9 N-methyltransferase: PRDM16 (101658796).
  Protein N6-methyl-L-lysine => Protein N6,N6-dimethyl-L-lysine. S-Adenosyl-L-methionine + Protein N6-methyl-L-lysine <=> S-Adenosyl-L-homocysteine + Protein N6,N6-dimethyl-L-lysine (R04866, EC 2.1.1.354, 2.1.1.355, 2.1.1.356, 2.1.1.357, 2.1.1.359, 2.1.1.360, 2.1.1.362, 2.1.1.370, 2.1.1.371, 2.1.1.60). Catalysed by [histone H3]-lysine4 N-trimethyltransferase ASH1L: ASH1L; [histone H3]-lysine4 N-trimethyltransferase MLL1: KMT2A; [histone H3]-lysine4 N-trimethyltransferase MLL2: KMT2D; [histone H3]-lysine4 N-trimethyltransferase MLL3: KMT2C; [histone H3]-lysine4 N-trimethyltransferase MLL5: KMT2E; [histone H3]-lysine9 N-trimethyltransferase SUV39H: SUV39H1, SUV39H2; [histone H3]-lysine9 N-trimethyltransferase EHMT: EHMT2, EHMT1; [histone H3]-lysine4 N-trimethyltransferase SETD1: SETD1A, SETD1B; [histone H3]-lysine36 N-trimethyltransferase: SETD2; [histone H3]-lysine36 N-dimethyltransferase NSD2: NSD2; [histone H3]-lysine4 N-dimethyltransferase / [histone H3]-lysine27 N-dimethyltransferase: NSD3; [histone H3]-lysine4/36 N-trimethyltransferase SMYD: SMYD1, SMYD3, SMYD2; [histone H3]-lysine79 N-trimethyltransferase: DOT1L; [histone H4]-N-methyl-L-lysine20 N-methyltransferase: KMT5C (101651126), KMT5B (101656417); [histone H3]-lysine27 N-trimethyltransferase EZH2: EZH2; [histone H3]-lysine9 N-trimethyltransferase PRDM2: PRDM2; [histone H3]-lysine36 N-dimethyltransferase SETMAR: 101659600; [histone H3]-lysine4 N-trimethyltransferase MLL4: KMT2B; [histone H3]-lysine36 N-dimethyltransferase NSD1: NSD1; [histone H3]-lysine27 N-trimethyltransferase EZH1: EZH1; [histone H3]-lysine9 N-trimethyltransferase SETDB2: 101644837; calmodulin-lysine N-methyltransferase: CAMKMT; [histone H3]-lysine4 N-trimethyltransferase PRDM7/9: 101645213.
  Protein N6,N6-dimethyl-L-lysine => Protein N6,N6,N6-trimethyl-L-lysine. S-Adenosyl-L-methionine + Protein N6,N6-dimethyl-L-lysine <=> S-Adenosyl-L-homocysteine + Protein N6,N6,N6-trimethyl-L-lysine (R04867, EC 2.1.1.354, 2.1.1.355, 2.1.1.356, 2.1.1.359, 2.1.1.360, 2.1.1.366, 2.1.1.60). Catalysed by [histone H3]-lysine4 N-trimethyltransferase ASH1L: ASH1L; [histone H3]-lysine4 N-trimethyltransferase MLL1: KMT2A; [histone H3]-lysine4 N-trimethyltransferase MLL2: KMT2D; [histone H3]-lysine4 N-trimethyltransferase MLL3: KMT2C; [histone H3]-lysine4 N-trimethyltransferase MLL5: KMT2E; [histone H3]-lysine9 N-trimethyltransferase SUV39H: SUV39H1, SUV39H2; [histone H3]-lysine9 N-trimethyltransferase EHMT: EHMT2, EHMT1; [histone H3]-N6,N6-dimethyl-lysine9 N-methyltransferase: SETDB1 (101658224); [histone H3]-lysine4 N-trimethyltransferase SETD1: SETD1A, SETD1B; [histone H3]-lysine36 N-trimethyltransferase: SETD2; [histone H3]-lysine36 N-dimethyltransferase NSD2: NSD2; [histone H3]-lysine4 N-dimethyltransferase / [histone H3]-lysine27 N-dimethyltransferase: NSD3; [histone H3]-lysine4/36 N-trimethyltransferase SMYD: SMYD1, SMYD3, SMYD2; [histone H3]-lysine79 N-trimethyltransferase: DOT1L; [histone H3]-lysine27 N-trimethyltransferase EZH2: EZH2; [histone H3]-lysine9 N-trimethyltransferase PRDM2: PRDM2; [histone H3]-lysine4 N-trimethyltransferase MLL4: KMT2B; [histone H3]-lysine36 N-dimethyltransferase NSD1: NSD1; [histone H3]-lysine27 N-trimethyltransferase EZH1: EZH1; [histone H3]-lysine9 N-trimethyltransferase SETDB2: 101644837; calmodulin-lysine N-methyltransferase: CAMKMT; [histone H3]-lysine4 N-trimethyltransferase PRDM7/9: 101645213.
  4-Trimethylammoniobutanal => 4-Trimethylammoniobutanoate. 4-Trimethylammoniobutanal + NAD+ + H2O <=> 4-Trimethylammoniobutanoate + NADH + H+ (R03283, EC 1.2.1.3, 1.2.1.47). Catalysed by aldehyde dehydrogenase (NAD+): ALDH16A1 (101655463), ALDH1B1 (101655579), ALDH2 (101657123), ALDH3A2 (101658251); aldehyde dehydrogenase family 9 member A1: ALDH9A1 (101660372); aldehyde dehydrogenase family 7 member A1: ALDH7A1.
  4-Trimethylammoniobutanoate => Carnitine. 4-Trimethylammoniobutanoate + 2-Oxoglutarate + Oxygen <=> Carnitine + Succinate + CO2 (R02397, EC 1.14.11.1). Catalysed by gamma-butyrobetaine dioxygenase: BBOX1 (101640065).

Modules complete in this genome:
  Lysine degradation, lysine => saccharopine => acetoacetyl-CoA (M00032)
